ecModel (Yeast-Species-GEMs, ec_Lachancea_thermotolerans_GEM): Arginine biosynthesis
Organism: Lachancea thermotolerans
36 reactions and 16 genes.

reaction | equation | compartment | EC | gene rule | PMID
acetylglutamate kinase | ATP + N-acetyl-L-glutamate → ADP + N-acetyl-L-gamma-glutamyl phosphate | mitochondrion | 1.2.1.38, 2.7.2.8 | C5DBQ6_LACTC | -
N-acetyl-g-glutamyl-phosphate reductase | H+ + N-acetyl-L-gamma-glutamyl phosphate + NADPH → 2-acetamido-5-oxopentanoate + NADP(+) + phosphate | mitochondrion | 1.2.1.38, 2.7.2.8 | C5DBQ6_LACTC | -
acteylornithine transaminase | 2-acetamido-5-oxopentanoate + L-glutamate → 2-oxoglutarate + N(2)-acetyl-L-ornithine | mitochondrion | 2.6.1.11 | C5DJV6_LACTC | -
L-alanine transaminase | 2-oxoglutarate + L-alanine → L-glutamate + pyruvate | mitochondrion | 2.6.1.2 | C5DN28_LACTC | -
L-alanine transaminase (reversible) | L-glutamate + pyruvate → 2-oxoglutarate + L-alanine | mitochondrion | 2.6.1.2 | C5DN28_LACTC | -
L-erythro-4-hydroxyglutamate:2-oxoglutarate aminotransferase (No1) | 2-oxoglutarate [mitochondrion] + erythro-4-hydroxy-L-glutamic acid [mitochondrion] + 8.6266e-07 prot_C5DGI0 [cytoplasm] → 4-hydroxy-2-oxoglutarate [mitochondrion] + L-glutamate [mitochondrion] | several | - | C5DGI0_LACTC | -
aspartate transaminase (No1) | L-glutamate [mitochondrion] + oxaloacetate [mitochondrion] + 4.8393e-07 prot_C5DGI0 [cytoplasm] → 2-oxoglutarate [mitochondrion] + L-aspartate [mitochondrion] | several | - | C5DGI0_LACTC | -
N-acteylglutamate synthase (arm) | acetyl-CoA + L-glutamate → pmet_r_0761 | mitochondrion | - | C5E341_LACTC or ARGJ_LACTC | -
N-acteylglutamate synthase (No1) | pmet_r_0761 [mitochondrion] + 1.1273e-06 prot_C5E341 [cytoplasm] → CoA [mitochondrion] + H+ [mitochondrion] + N-acetyl-L-glutamate [mitochondrion] | several | - | C5E341_LACTC | -
N-acteylglutamate synthase (reversible) (arm) | CoA + H+ + N-acetyl-L-glutamate → pmet_r_0761_REV | mitochondrion | - | C5E341_LACTC or ARGJ_LACTC | -
N-acteylglutamate synthase (reversible) (No1) | 1.1273e-06 prot_C5E341 [cytoplasm] + pmet_r_0761_REV [mitochondrion] → acetyl-CoA [mitochondrion] + L-glutamate [mitochondrion] | several | - | C5E341_LACTC | -
ornithine transacetylase (No1) | L-glutamate [mitochondrion] + N(2)-acetyl-L-ornithine [mitochondrion] + 1.1273e-06 prot_C5DCN3 [cytoplasm] → N-acetyl-L-glutamate [mitochondrion] + ornithine [mitochondrion] | several | - | ARGJ_LACTC | -
N-acteylglutamate synthase (reversible) (No2) | 1.1273e-06 prot_C5DCN3 [cytoplasm] + pmet_r_0761_REV [mitochondrion] → acetyl-CoA [mitochondrion] + L-glutamate [mitochondrion] | several | - | ARGJ_LACTC | -
N-acteylglutamate synthase (No2) | pmet_r_0761 [mitochondrion] + 1.1273e-06 prot_C5DCN3 [cytoplasm] → CoA [mitochondrion] + H+ [mitochondrion] + N-acetyl-L-glutamate [mitochondrion] | several | - | ARGJ_LACTC | -
allophanate hydrolase | 3 H+ + H2O + urea-1-carboxylic acid → 2 ammonium + 2 CO2 | cytoplasm | 3.5.1.54, 6.3.4.6 | C5DIF3_LACTC | -
argininosuccinate lyase | (N(omega)-L-arginino)succinic acid → fumarate + L-arginine | cytoplasm | 4.3.2.1 | C5E3F6_LACTC or C5DNS0_LACTC | -
argininosuccinate lyase (reversible) | fumarate + L-arginine → (N(omega)-L-arginino)succinic acid | cytoplasm | 4.3.2.1 | C5E3F6_LACTC or C5DNS0_LACTC | -
argininosuccinate synthase (reversible) | (N(omega)-L-arginino)succinic acid + AMP + diphosphate + H+ → ATP + L-aspartate + L-citrulline | cytoplasm | 6.3.4.5 | C5DKQ5_LACTC | -
argininosuccinate synthase | ATP + L-aspartate + L-citrulline → (N(omega)-L-arginino)succinic acid + AMP + diphosphate + H+ | cytoplasm | 6.3.4.5 | C5DKQ5_LACTC | -
aspartate transaminase (arm) | 2-oxoglutarate + L-aspartate → pmet_r_0216 | cytoplasm | - | C5DGC6_LACTC or C5DGI0_LACTC | -
aspartate transaminase (No1) | pmet_r_0216 + 8.6266e-07 prot_C5DGC6 → L-glutamate + oxaloacetate | cytoplasm | - | C5DGC6_LACTC | -
glutamate dehydrogenase (NAD) (No1) | H2O + L-glutamate + NAD + 1.1574e-05 prot_C5DD00 → 2-oxoglutarate + ammonium + H+ + NADH | cytoplasm | - | C5DD00_LACTC | -
glutamate dehydrogenase (NADP) | 2-oxoglutarate + ammonium + H+ + NADPH → H2O + L-glutamate + NADP(+) | cytoplasm | 1.4.1.4 | C5DFW7_LACTC | -
glutamine synthetase (No1) | ammonium + ATP + L-glutamate + 3.9124e-05 prot_C5DKV3 → ADP + H+ + L-glutamine + phosphate | cytoplasm | - | C5DKV3_LACTC | -
aspartate transaminase (reversible) (arm) | L-glutamate + oxaloacetate → pmet_r_0216_REV | cytoplasm | - | C5DGC6_LACTC or C5DGI0_LACTC | -
aspartate transaminase (reversible) (No1) | 4.8393e-07 prot_C5DGC6 + pmet_r_0216_REV → 2-oxoglutarate + L-aspartate | cytoplasm | - | C5DGC6_LACTC | -
L-erythro-4-hydroxyglutamate:2-oxoglutarate aminotransferase (No1) | 2-oxoglutarate + erythro-4-hydroxy-L-glutamic acid + 8.6266e-07 prot_C5DGC6 → 4-hydroxy-2-oxoglutarate + L-glutamate | cytoplasm | - | C5DGC6_LACTC | -
aspartate transaminase (reversible) (No2) | 4.8393e-07 prot_C5DGI0 + pmet_r_0216_REV → 2-oxoglutarate + L-aspartate | cytoplasm | - | C5DGI0_LACTC | -
aspartate transaminase (No2) | pmet_r_0216 + 8.6266e-07 prot_C5DGI0 → L-glutamate + oxaloacetate | cytoplasm | - | C5DGI0_LACTC | -
arginase (No1) | H2O + L-arginine + 5.1728e-07 prot_C5DGY9 → ornithine + urea | cytoplasm | - | C5DGY9_LACTC | -
ornithine carbamoyltransferase | carbamoyl phosphate + ornithine → H+ + L-citrulline + phosphate | cytoplasm | 2.1.3.3 | C5E316_LACTC | -
urea carboxylase | ATP + bicarbonate + urea → ADP + H+ + phosphate + urea-1-carboxylic acid | cytoplasm | 3.5.1.54, 6.3.4.6 | C5DIF3_LACTC | -
aspartate transaminase (No1) | 2-oxoglutarate [peroxisome] + L-aspartate [peroxisome] + 8.6266e-07 prot_C5DGC6 [cytoplasm] → L-glutamate [peroxisome] + oxaloacetate [peroxisome] | several | - | C5DGC6_LACTC | -
tyrosine transaminase (No1) | 3-(4-hydroxyphenyl)pyruvate [peroxisome] + L-glutamate [peroxisome] + 1.9841e-05 prot_C5DGC6 [cytoplasm] → 2-oxoglutarate [peroxisome] + L-tyrosine [peroxisome] | several | - | C5DGC6_LACTC | -
L-erythro-4-hydroxyglutamate:2-oxoglutarate aminotransferase (No1) | 2-oxoglutarate [peroxisome] + erythro-4-hydroxy-L-glutamic acid [peroxisome] + 8.6266e-07 prot_C5DGC6 [cytoplasm] → 4-hydroxy-2-oxoglutarate [peroxisome] + L-glutamate [peroxisome] | several | - | C5DGC6_LACTC | -
aspartate transaminase (reversible) (No1) | L-glutamate [peroxisome] + oxaloacetate [peroxisome] + 4.8393e-07 prot_C5DGC6 [cytoplasm] → 2-oxoglutarate [peroxisome] + L-aspartate [peroxisome] | several | - | C5DGC6_LACTC | -

Genes: C5DBQ6_LACTC, C5DJV6_LACTC, C5DIF3_LACTC, C5E3F6_LACTC, C5DNS0_LACTC, C5DKQ5_LACTC, C5DFW7_LACTC, C5DN28_LACTC, C5E316_LACTC, C5DGY9_LACTC, C5DGC6_LACTC, C5DGI0_LACTC, C5DD00_LACTC, C5DKV3_LACTC, C5E341_LACTC, ARGJ_LACTC